A KEGG organism pathway
Organism: Sagittula stellata (Prokaryotes > Bacteria > Alphaproteobacteria > Sagittula)
Genes are placed on KEGG's reference pathway by orthology. The organism may not use every step.
Only part of this genome's gene assignments is listed here.

Reactions
- Palmitoyl-CoA => trans-Hexadec-2-enoyl-CoA. Palmitoyl-CoA + FAD <=> trans-Hexadec-2-enoyl-CoA + FADH2 (R01279, EC 1.3.8.7). Catalysed by acyl-CoA dehydrogenase: ABFK29_14590.
- (S)-3-Hydroxyhexadecanoyl-CoA <=> 3-Oxopalmitoyl-CoA. (S)-3-Hydroxyhexadecanoyl-CoA + NAD+ <=> 3-Oxopalmitoyl-CoA + NADH + H+ (R04737, EC 1.1.1.35). Catalysed by 3-hydroxyacyl-CoA dehydrogenase: ABFK29_16560.
- Tetradecanoyl-CoA => trans-Tetradec-2-enoyl-CoA. Tetradecanoyl-CoA + FAD <=> trans-Tetradec-2-enoyl-CoA + FADH2 (R03990, EC 1.3.8.7). Catalysed by acyl-CoA dehydrogenase: ABFK29_14590.
- (S)-3-Hydroxytetradecanoyl-CoA <=> 3-Oxotetradecanoyl-CoA. (S)-3-Hydroxytetradecanoyl-CoA + NAD+ <=> 3-Oxotetradecanoyl-CoA + NADH (R04739, EC 1.1.1.35). Catalysed by 3-hydroxyacyl-CoA dehydrogenase: ABFK29_16560.
- Lauroyl-CoA => 2-trans-Dodecenoyl-CoA. Lauroyl-CoA + FAD <=> 2-trans-Dodecenoyl-CoA + FADH2 (R03857, EC 1.3.8.7). Catalysed by acyl-CoA dehydrogenase: ABFK29_14590.
- (S)-3-Hydroxydodecanoyl-CoA <=> 3-Oxododecanoyl-CoA. (S)-3-Hydroxydodecanoyl-CoA + NAD+ <=> 3-Oxododecanoyl-CoA + NADH + H+ (R04741, EC 1.1.1.35). Catalysed by 3-hydroxyacyl-CoA dehydrogenase: ABFK29_16560.
- Decanoyl-CoA => trans-Dec-2-enoyl-CoA. Decanoyl-CoA + FAD <=> trans-Dec-2-enoyl-CoA + FADH2 (R04754, EC 1.3.8.7). Catalysed by acyl-CoA dehydrogenase: ABFK29_14590.
- (S)-Hydroxydecanoyl-CoA <=> 3-Oxodecanoyl-CoA. (S)-Hydroxydecanoyl-CoA + NAD+ <=> 3-Oxodecanoyl-CoA + NADH + H+ (R04743, EC 1.1.1.35). Catalysed by 3-hydroxyacyl-CoA dehydrogenase: ABFK29_16560.
- Octanoyl-CoA => trans-Oct-2-enoyl-CoA. Octanoyl-CoA + FAD <=> trans-Oct-2-enoyl-CoA + FADH2 (R03777, EC 1.3.8.7). Catalysed by acyl-CoA dehydrogenase: ABFK29_14590.
- (S)-3-Hydroxyoctanoyl-CoA <=> 3-Oxooctanoyl-CoA. (S)-3-Hydroxyoctanoyl-CoA + NAD+ <=> 3-Oxooctanoyl-CoA + NADH + H+ (R04745, EC 1.1.1.35). Catalysed by 3-hydroxyacyl-CoA dehydrogenase: ABFK29_16560.
- Hexanoyl-CoA => trans-Hex-2-enoyl-CoA. Hexanoyl-CoA + FAD <=> trans-Hex-2-enoyl-CoA + FADH2 (R04751, EC 1.3.8.7). Catalysed by acyl-CoA dehydrogenase: ABFK29_14590.
- (S)-Hydroxyhexanoyl-CoA <=> 3-Oxohexanoyl-CoA. (S)-Hydroxyhexanoyl-CoA + NAD+ <=> 3-Oxohexanoyl-CoA + NADH + H+ (R04748, EC 1.1.1.35). Catalysed by 3-hydroxyacyl-CoA dehydrogenase: ABFK29_16560.
- Butanoyl-CoA => Crotonoyl-CoA. Butanoyl-CoA + FAD <=> FADH2 + Crotonoyl-CoA (R01175, EC 1.3.8.7). Catalysed by acyl-CoA dehydrogenase: ABFK29_14590.
- (S)-3-Hydroxybutanoyl-CoA <=> Acetoacetyl-CoA. (S)-3-Hydroxybutanoyl-CoA + NAD+ <=> Acetoacetyl-CoA + NADH + H+ (R01975, EC 1.1.1.35). Catalysed by 3-hydroxyacyl-CoA dehydrogenase: ABFK29_16560.
- Glutaryl-CoA => Crotonoyl-CoA. Glutaryl-CoA + FAD <=> FADH2 + Crotonoyl-CoA + CO2 (R02487, EC 1.3.8.6). Catalysed by glutaryl-CoA dehydrogenase: ABFK29_23645.
- Primary alcohol <=> Aldehyde. Primary alcohol + NAD+ <=> Aldehyde + NADH + H+ (R00623, EC 1.1.1.1). Catalysed by alcohol dehydrogenase: ABFK29_00775.
- Aldehyde <=> Fatty acid. Aldehyde + NAD+ + H2O <=> Fatty acid + NADH + H+ (R00631, EC 1.2.1.3). Catalysed by aldehyde dehydrogenase (NAD+): ABFK29_11775, ABFK29_20690.

This pathway is Fatty acid degradation - Sagittula stellata.
KEGG pathway sstl00071
Class: Metabolism > Lipid metabolism
